# Bacterial secretion system - Candidatus Korarchaeum cryptofilum
KEGG pathway kcr03070
Organism: Candidatus Korarchaeum cryptofilum (Prokaryotes > Archaea > Thermoproteota > Korarchaeum)
Projected from a reference pathway through KEGG orthologs, so not all of it need apply to this organism.
Only part of this genome's gene assignments is listed here.
Class: Environmental Information Processing > Membrane transport

Gram-negative bacteria secrete a wide range of proteins whose functions include biogenesis of organelles, such as pilli and flagella, nutrient acquisition, virulence, and efflux of drugs and other toxins. Six distinct secretion systems have been shown to mediate protein export through the inner and outer membranes of Gram-negative bacteria. These pathways are highly conserved throughout the Gram-negative bacterial species. In Gram-positive bacteria, secreted proteins are commonly translocated across the single membrane by the Sec pathway or the two-arginine (Tat) pathway.

Genes
  Kcr_1573: preprotein translocase subunit SecY [K03076]
  Kcr_1590: GTP-binding signal recognition particle SRP54 G-domain protein [K03106; EC 3.6.5.4]
  Kcr_1330: fused signal recognition particle receptor [K03110]
  Kcr_1126: sec-independent protein translocase protein TatA [K03116]
  Kcr_0591: sec-independent protein translocase protein TatC [K03118]
